Haecon_GEMv03_fromWorm (haecon-GEM): Tryptophan metabolism
Organism: Haemonchus contortus
15 reactions and 19 genes.

1. (S)-3-hydroxybutanoyl-CoA hydro-lyase (MAR03164), EC 4.2.1.17
   crotonyl-CoA + H2O -> (S)-3-hydroxybutyryl-CoA  (mitochondria)
   Genes: V3C99_004001 and V3C99_005832 and V3C99_013974
   Evidence: PMID 1735445, 8012501, 8188243, 13295248

2. (S)-3-Hydroxybutanoyl-CoA:NAD+ oxidoreductase (MAR03166), EC 1.1.1.35, 1.1.1.211
   (S)-3-hydroxybutyryl-CoA + NAD+ -> acetoacetyl-CoA + H+ + NADH  (mitochondria)
   Genes: V3C99_005832 and V3C99_009075 and V3C99_018939
   Evidence: PMID 10231530, 10329704, 1651711, 1735445, 6773478, 7150615, 8188243, 8687463, 9553139

3. acetyl-CoA:acetyl-CoA C-acetyltransferase (MAR03885), EC 2.3.1.9
   acetoacetyl-CoA + CoA <-> 2 acetyl-CoA  (mitochondria)
   Genes: V3C99_011432
   Evidence: PMID 10064897, 10806397, 1121274, 11330060, 15733928, 1679347, 16927236, 17236799, 1735445, 1979337, 3194209, 6131897, 6378901, 7911016, 8241273, 3709573

4. MAR04250
   2-amino-3-carboxymuconate semialdehyde -> H+ + H2O + quinolinate  (cytosol)

5. MAR08091, EC 4.1.1.28
   3-hydroxy-L-kynurenine + H+ -> 3-hydroxykynurenamine + CO2  (cytosol)
   Genes: V3C99_003093 or V3C99_010875

6. 3-Hydroxykynurenamine:oxygen oxidoreductase(deaminating)(flavin-containing) (MAR08092), EC 1.4.3.4
   3-hydroxykynurenamine + O2 -> 4,8-dihydroxyquinoline + H+ + H2O2 + NH3  (cytosol)
   Genes: V3C99_006043 or V3C99_006060

7. Indole-3-acetaldehyde:NAD+ oxidoreductase (MAR08563), EC 1.2.1.4, 1.2.1.5
   H2O + indole-3-acetaldehyde + NAD+ -> 2 H+ + indoleacetate + NADH  (mitochondria)
   Genes: V3C99_001712 or V3C99_013685 or V3C99_013686

8. MAR08566, EC 1.14.14.1
   H+ + melatonin + NADPH + O2 -> 6-hydroxymelatonin + H2O + NADP+  (cytosol)
   Genes: V3C99_015041 or V3C99_015153

9. MAR03119, EC 3.4.21.59
   H2O + melatonin <-> 6-hydroxymelatonin + 2 H+  (cytosol)
   Evidence: PMID 12044950

10. Alcohol Dehydrogenase (MAR02858), EC 1.1.1.1
   NADP+ + 5-hydroxytryptophol <-> H+ + NADPH + 5-hydroxyindoleacetaldehyde  (mitochondria)
   Genes: V3C99_016776
   Evidence: PMID 10336614

11. 5-Hydroxyindoleacetaldehyde:NAD+ Oxidoreductase, Mitochondrial (MAR00051), EC 1.5.1.12
   H2O + NAD+ + 5-hydroxyindoleacetaldehyde -> 2 H+ + NADH + 5-hydroxyindoleacetate  (mitochondria)
   Genes: V3C99_013685 or V3C99_013686
   Evidence: PMID 11306106

12. MAR03120, EC 2.5.1.18
   4 H+ + 3 melatonin + 4 O2- -> 3 formyl-N-acetyl-5-methoxykynurenamine + 2 H2O  (cytosol)
   Evidence: PMID 12044950

13. Glutathione Transferase (MAR03124), EC 2.5.1.18
   GSH + 3-hydroxykynurenine-O-beta-D-glucoside <-> H2O + glutathionyl-3-hydroxykynurenine glucoside  (mitochondria)
   Genes: V3C99_012335 or V3C99_012336 or V3C99_018865
   Evidence: PMID 10409626

14. MAR03168, EC 3.4.15.1
   H2O + melatonin <-> H+ + melatonin radical  (cytosol)
   Evidence: PMID 12044950

15. MAR03255
   melatonin radical -> cyclic-3-hydroxymelatonin + H+  (cytosol)
   Evidence: PMID 12044950

Genes: V3C99_004001, V3C99_005832, V3C99_013974, V3C99_009075, V3C99_018939, V3C99_011432, V3C99_003093, V3C99_010875, V3C99_006043, V3C99_006060, V3C99_001712, V3C99_013685, V3C99_013686, V3C99_015041, V3C99_015153, V3C99_016776, V3C99_012335, V3C99_012336, V3C99_018865